Organism: Solanum tuberosum
Source: MapMan bin assignment (PLAZA 5.0)

Genes assigned to this bin (6):
- LOC102605047 (EIN3-binding F-box protein 1-like)
- PGSC0003DMG400039004
- LOC102604327 (EIN3-binding F-box protein 1-like)
- PGSC0003DMG400044406
- PGSC0003DMG400016653
- LOC102598259 (EIN3-binding F-box protein 1-like)

MapMan bin: Phytohormone action > ethylene > perception and signal transduction > EIN3-substrate-adaptor of SCF ubiquitin protein ligase complex (EBF)
Identifier: 11.5.2.9
Parent bin: Phytohormone action > ethylene > perception and signal transduction
